Organism: Rhodoferax fermentans. Proteins placed by automatic annotation (unreviewed entries).

Sub-pathway: L-serine from 3-phospho-D-glycerate
Step 2 of 3: phosphoserine transaminase (EC 2.6.1.52). Genes: serC (RF819_04980, A0A1T1AQ05)
  O-phospho-L-serine + 2-oxoglutarate = 3-phosphooxypyruvate + L-glutamate [RHEA:14329]
  4-(phosphooxy)-L-threonine + 2-oxoglutarate = (R)-3-hydroxy-2-oxo-4-phosphooxybutanoate + L-glutamate [RHEA:16573]
Step 3 of 3: phosphoserine phosphatase (EC 3.1.3.3). Genes: RF819_15045 (A0A1T1AUV0)
  O-phospho-D-serine + H2O = D-serine + phosphate [RHEA:24873]
  O-phospho-L-serine + H2O = L-serine + phosphate [RHEA:21208]

Pathway: L-serine biosynthesis (amino-acid biosynthesis) in Rhodoferax fermentans.
